Organism: Ventosimonas gracilis. Proteins placed by automatic annotation (unreviewed entries).

Sub-pathway: glycine from L-serine
Step 1 of 1: glycine hydroxymethyltransferase (EC 2.1.2.1). Genes: glyA (AXE65_11000, A0A139SWT4)
  (6R)-5,10-methylene-5,6,7,8-tetrahydrofolate + glycine + H2O = (6S)-5,6,7,8-tetrahydrofolate + L-serine [RHEA:15481]

Pathway: glycine biosynthesis (amino-acid biosynthesis) in Ventosimonas gracilis.
